A KEGG organism pathway
Organism: Catenulispora acidiphila (Prokaryotes > Bacteria > Actinomycetota > Catenulispora)
Derived from the reference map by orthology, which does not show that the pathway is active here.

Reactions:
- 1-Acyl-sn-glycerol 3-phosphate => Phosphatidate. Phosphatidate + CoA <=> 1-Acyl-sn-glycerol 3-phosphate + Acyl-CoA (R02241, EC 2.3.1.51). Catalysed by 1-acyl-sn-glycerol-3-phosphate acyltransferase: Caci_3060, Caci_4769, Caci_6059.
- UDP-glucose => UDP-6-sulfoquinovose. UDP-glucose + Sulfite <=> UDP-6-sulfoquinovose + H2O (R05775, EC 3.13.1.1). Catalysed by UDP-sulfoquinovose synthase: Caci_6269.
- sn-Glycerol 3-phosphate => Glycerol. sn-Glycerol 3-phosphate + H2O <=> Glycerol + Orthophosphate (R00841, EC 3.1.3.21). Catalysed by glycerol-1-phosphatase: Caci_5439.
- Glycerol => sn-Glycerol 3-phosphate. ATP + Glycerol <=> ADP + sn-Glycerol 3-phosphate (R00847, EC 2.7.1.30). Catalysed by glycerol kinase: Caci_5124.
- 1,2-Diacyl-sn-glycerol => Phosphatidate. ATP + 1,2-Diacyl-sn-glycerol <=> ADP + Phosphatidate (R02240, EC 2.7.1.107). Catalysed by diacylglycerol kinase (ATP): Caci_2441.
- 1,2-Diacyl-sn-glycerol => 3-D-Glucosyl-1,2-diacylglycerol. UDP-glucose + 1,2-Diacyl-sn-glycerol <=> UDP + 3-D-Glucosyl-1,2-diacylglycerol (R02689, EC 2.4.1.315). Catalysed by processive 1,2-diacylglycerol beta-glucosyltransferase: Caci_6670.
- 3-D-Glucosyl-1,2-diacylglycerol => Diglucosyldiacylglycerol. 3-D-Glucosyl-1,2-diacylglycerol + UDP-glucose <=> Diglucosyldiacylglycerol + UDP (R04377, EC 2.4.1.315). Catalysed by processive 1,2-diacylglycerol beta-glucosyltransferase: Caci_6670.
- Digalactosyl-diacylglycerol => 1,2-Diacyl-3-beta-D-galactosyl-sn-glycerol. Digalactosyl-diacylglycerol + H2O <=> 1,2-Diacyl-3-beta-D-galactosyl-sn-glycerol + D-Galactose (R04470, EC 3.2.1.22). Catalysed by alpha-galactosidase: Caci_4693; alpha-galactosidase: Caci_4439, Caci_7223.
- Glycerone => Glycerone phosphate. Phosphoenolpyruvate + Glycerone <=> Pyruvate + Glycerone phosphate (R01012, EC 2.7.1.121). Catalysed by phosphoenolpyruvate---glycerone phosphotransferase subunit DhaK: Caci_1101; phosphoenolpyruvate---glycerone phosphotransferase subunit DhaL: Caci_1102; phosphoenolpyruvate---glycerone phosphotransferase subunit DhaM: Caci_1098.
- D-Glyceraldehyde <=> D-Glycerate. D-Glyceraldehyde + NAD+ + H2O <=> D-Glycerate + NADH + H+ (R01752, EC 1.2.1.3). Catalysed by aldehyde dehydrogenase (NAD+): Caci_0798, Caci_2132, Caci_7300.
- D-Glycerate => 2-Phospho-D-glycerate. D-Glycerate + ATP <=> 2-Phospho-D-glycerate + ADP (R08572, EC 2.7.1.165). Catalysed by glycerate 2-kinase: Caci_1660, Caci_4727.
- Glycerol <=> D-Glyceraldehyde. Glycerol + NADP+ <=> D-Glyceraldehyde + NADPH + H+ (R01041, EC 1.1.1.2). Catalysed by alcohol dehydrogenase (NADP+): Caci_8883.

This pathway is Glycerolipid metabolism - Catenulispora acidiphila.
KEGG pathway cai00561
Class: Metabolism > Lipid metabolism
